Organism: Pusillimonas minor. Proteins placed by automatic annotation (unreviewed entries).

Sub-pathway: 2-amino-4-hydroxy-6-hydroxymethyl-7,8-dihydropteridine diphosphate from 7,8-dihydroneopterin triphosphate
Step 3 of 4: dihydroneopterin aldolase (EC 4.1.2.25). Genes: folB (GTU67_09085, A0A842HQY1)
  7,8-dihydroneopterin = 6-hydroxymethyl-7,8-dihydropterin + glycolaldehyde [RHEA:10540]

Sub-pathway: 7,8-dihydrofolate from 2-amino-4-hydroxy-6-hydroxymethyl-7,8-dihydropteridine diphosphate and 4-aminobenzoate
Step 1 of 2: dihydropteroate synthase (EC 2.5.1.15). Genes: sul2 (GTU67_05235, A0A842HLZ5)
  (7,8-dihydropterin-6-yl)methyl diphosphate + 4-aminobenzoate = 7,8-dihydropteroate + diphosphate [RHEA:19949]
Step 2 of 2: tetrahydrofolate synthase (EC 6.3.2.17); dihydrofolate synthase (EC 6.3.2.12). Genes: folC (GTU67_05560, A0A842HNT5)
  (6S)-5,6,7,8-tetrahydrofolyl-(gamma-L-Glu)(n) + L-glutamate + ATP = (6S)-5,6,7,8-tetrahydrofolyl-(gamma-L-Glu)(n+1) + ADP + phosphate + H(+) [RHEA:10580]
  7,8-dihydropteroate + L-glutamate + ATP = 7,8-dihydrofolate + ADP + phosphate + H(+) [RHEA:23584]
  10-formyltetrahydrofolyl-(gamma-L-Glu)(n) + L-glutamate + ATP = 10-formyltetrahydrofolyl-(gamma-L-Glu)(n+1) + ADP + phosphate + H(+) [RHEA:51904]
  (6R)-5,10-methylenetetrahydrofolyl-(gamma-L-Glu)(n) + L-glutamate + ATP = (6R)-5,10-methylenetetrahydrofolyl-(gamma-L-Glu)(n+1) + ADP + phosphate + H(+) [RHEA:51912]

Sub-pathway: 5,6,7,8-tetrahydrofolate from 7,8-dihydrofolate
Step 1 of 1: dihydrofolate reductase (EC 1.5.1.3). Genes: GTU67_13575 (A0A842HTG8)
  (6S)-5,6,7,8-tetrahydrofolate + NADP(+) = 7,8-dihydrofolate + NADPH + H(+) [RHEA:15009]

Not placed at a step:
Other members. Genes: folK (GTU67_10770, A0A842HT40)

Pathway: tetrahydrofolate biosynthesis (cofactor biosynthesis) in Pusillimonas minor.
